Base excision repair - Legionella jordanis
KEGG pathway ljr03410
Organism: Legionella jordanis (Prokaryotes > Bacteria > other Gammaproteobacteria > Legionella)
Projected from a reference pathway through KEGG orthologs, so not all of it need apply to this organism.
Class: Genetic Information Processing > Replication and repair

Base excision repair (BER) is the predominant DNA damage repair pathway for the processing of small base lesions, derived from oxidation and alkylation damages. BER is normally defined as DNA repair initiated by lesion-specific DNA glycosylases and completed by either of the two sub-pathways: short-patch BER where only one nucleotide is replaced and long-patch BER where 2-13 nucleotides are replaced. Each sub-pathway of BER relies on the formation of protein complexes that assemble at the site of the DNA lesion and facilitate repair in a coordinated fashion. This process of complex formation appears to provide an increase in specificity and efficiency to the BER pathway, thereby facilitating the maintenance of genome integrity by preventing the accumulation of highly toxic repair intermediates.

## Genes
  nth (NCTC11533_00068): endonuclease III [K10773; EC 3.2.2.-, 4.2.99.18]
  ung (NCTC11533_01642): uracil-DNA glycosylase [K03648; EC 3.2.2.27]
  mutY (NCTC11533_01105): A/G-specific adenine glycosylase [K03575; EC 3.2.2.31]
  NCTC11533_01144: DNA-3-methyladenine glycosylase [K03652; EC 3.2.2.21]
  mutM (NCTC11533_02593): formamidopyrimidine-DNA glycosylase [K10563; EC 3.2.2.23, 4.2.99.18]
  alkA (NCTC11533_01169): DNA-3-methyladenine glycosylase [K01247; EC 3.2.2.21]
  tag (NCTC11533_02886): 3-methyl-adenine DNA glycosylase [K01246; EC 3.2.2.20]
  NCTC11533_01258: bacteriophage-type DNA polymerase [K21929; EC 3.2.2.27]
  xthA (NCTC11533_02440): exodeoxyribonuclease III [K01142; EC 3.1.11.2]
  exoA (NCTC11533_02441): exodeoxyribonuclease III [K01142; EC 3.1.11.2]
  polA (NCTC11533_00123): DNA polymerase I [K02335; EC 2.7.7.7]
  recJ (NCTC11533_01428): single-stranded-DNA-specific exonuclease [K07462; EC 3.1.-.-]
  ligA (NCTC11533_01862): DNA ligase [K01972; EC 6.5.1.2]
